Organism: Lysobacter arseniciresistens ZS79. Proteins placed by automatic annotation (unreviewed entries).

Sub-pathway: (R)-pantoate from 3-methyl-2-oxobutanoate
Step 1 of 2: 3-methyl-2-oxobutanoate hydroxymethyltransferase (EC 2.1.2.11). Genes: panB (N799_08915, A0A0A0ESD4)
  (6R)-5,10-methylene-5,6,7,8-tetrahydrofolate + 3-methyl-2-oxobutanoate + H2O = 2-dehydropantoate + (6S)-5,6,7,8-tetrahydrofolate [RHEA:11824]

Sub-pathway: beta-alanine from L-aspartate
Step 1 of 1: aspartate 1-decarboxylase (EC 4.1.1.11). Genes: panD (N799_08905, A0A0A0EW96)
  L-aspartate + H(+) = beta-alanine + CO2 [RHEA:19497]

Sub-pathway: (R)-pantothenate from (R)-pantoate and beta-alanine
Step 1 of 1: pantoate--beta-alanine ligase (AMP-forming) (EC 6.3.2.1). Genes: panC (N799_08910, A0A0A0ETF9)
  (R)-pantoate + beta-alanine + ATP = (R)-pantothenate + AMP + diphosphate + H(+) [RHEA:10912]

Pathway: (R)-pantothenate biosynthesis (cofactor biosynthesis) in Lysobacter arseniciresistens ZS79.
